NAD(+) biosynthesis in Streptomyces cupreus

Class: Cofactor biosynthesis. Proteins placed by automatic annotation (unreviewed entries).

Sub-pathway: iminoaspartate from L-aspartate (oxidase route)
Step 1 of 1: L-aspartate oxidase (EC 1.4.3.16). Genes: H4N64_20305 (A0A7X1MCR2)
  L-aspartate + O2 = iminosuccinate + H2O2 [RHEA:25876]

Sub-pathway: nicotinate D-ribonucleotide from nicotinate
Step 1 of 1: nicotinate phosphoribosyltransferase (EC 6.3.4.21). Genes: H4N64_40055 (A0A7X1JB92)
  5-phospho-alpha-D-ribose 1-diphosphate + nicotinate + ATP + H2O = nicotinate beta-D-ribonucleotide + ADP + phosphate + diphosphate [RHEA:36163]

Sub-pathway: quinolinate from L-kynurenine
Step 2 of 3: kynureninase (EC 3.7.1.3). Genes: kynU (H4N64_18715, A0A7X1J3N2)
  L-kynurenine + H2O = anthranilate + L-alanine + H(+) [RHEA:16813]
  3-hydroxy-L-kynurenine + H2O = 3-hydroxyanthranilate + L-alanine + H(+) [RHEA:25143]
Step 2 of 3: kynureninase (EC 3.7.1.3). Genes: kynU (H4N64_34490, A0A7X1J9E5)
  3-hydroxy-L-kynurenine + H2O = 3-hydroxyanthranilate + L-alanine + H(+) [RHEA:25143]
  L-kynurenine + H2O = anthranilate + L-alanine + H(+) [RHEA:16813]

Sub-pathway: quinolinate from iminoaspartate
Step 1 of 1: quinolinate synthase (EC 2.5.1.72). Genes: nadA (H4N64_13390, A0A7X1M911)
  iminosuccinate + dihydroxyacetone phosphate = quinolinate + phosphate + 2 H2O + H(+) [RHEA:25888]

Sub-pathway: nicotinate D-ribonucleotide from quinolinate
Step 1 of 1: nicotinate-nucleotide diphosphorylase (carboxylating) (EC 2.4.2.19). Genes: nadC (H4N64_28065, A0A7X1J705), H4N64_20300 (A0A7X1MA47)
  nicotinate beta-D-ribonucleotide + CO2 + diphosphate = quinolinate + 5-phospho-alpha-D-ribose 1-diphosphate + 2 H(+) [RHEA:12733]

Sub-pathway: deamido-NAD(+) from nicotinate D-ribonucleotide
Step 1 of 1: nicotinate-nucleotide adenylyltransferase (EC 2.7.7.18). Genes: nadD (H4N64_04780, A0A7X1IYI5)
  nicotinate beta-D-ribonucleotide + ATP + H(+) = deamido-NAD(+) + diphosphate [RHEA:22860]

Sub-pathway: NAD(+) from deamido-NAD(+) (L-Gln route)
Step 1 of 1: NAD(+) synthase (glutamine-hydrolyzing) (EC 6.3.5.1). Genes: nadE (H4N64_13005, A0A7X1MBD4)
  deamido-NAD(+) + L-glutamine + ATP + H2O = L-glutamate + AMP + diphosphate + NAD(+) + H(+) [RHEA:24384]

Sub-pathway: NAD(+) from deamido-NAD(+) (ammonia route)
Step 1 of 1: NAD(+) synthase (EC 6.3.1.5). Genes: nadE (H4N64_42265, A0A7X1JC68)
  deamido-NAD(+) + NH4(+) + ATP = AMP + diphosphate + NAD(+) + H(+) [RHEA:21188]
